Organism: Tabanus bromius. Proteins placed by automatic annotation (unreviewed entries).

Other members. Genes: A0A0K8TL99

Pathway: glycogen metabolism (glycan biosynthesis) in Tabanus bromius.
